Coenzyme A biosynthesis in Dehalococcoides mccartyi 195

Class: Cofactor biosynthesis. Proteins placed by automatic annotation (unreviewed entries).

Sub-pathway: CoA from (R)-pantothenate
Step 3 of 5: phosphopantothenoylcysteine decarboxylase (EC 4.1.1.36); phosphopantothenate--cysteine ligase (CTP) (EC 6.3.2.5). Genes: coaBC (DET0429, Q3Z9C6)
  N-[(R)-4-phosphopantothenoyl]-L-cysteine + H(+) = (R)-4'-phosphopantetheine + CO2 [RHEA:16793]
  (R)-4'-phosphopantothenate + L-cysteine + CTP = N-[(R)-4-phosphopantothenoyl]-L-cysteine + CMP + diphosphate + H(+) [RHEA:19397]
